Protein export - Allomicrovenator marinus
KEGG pathway bbae03060
Organism: Allomicrovenator marinus (Prokaryotes > Bacteria > Deltaproteobacteria > Allomicrovenator)
Derived from the reference map by orthology, which does not show that the pathway is active here.
Class: Genetic Information Processing > Folding, sorting and degradation

## Genes
* secY (FRD01_16415): preprotein translocase subunit SecY [K03076]
* secE (FRD01_18710): preprotein translocase subunit SecE [K03073]
* secG (FRD01_07610): preprotein translocase subunit SecG [K03075]
* secD (FRD01_02305): protein translocase subunit SecD [K03072]
* secF (FRD01_02310): protein translocase subunit SecF [K03074]
* yajC (FRD01_02300): preprotein translocase subunit YajC [K03210]
* yidC (FRD01_12150): membrane protein insertase YidC [K03217]
* secA (FRD01_17385): preprotein translocase subunit SecA [K03070; EC 7.4.2.8]
* FRD01_20845: signal recognition particle protein [K03106; EC 3.6.5.4]
* ffs (FRD01_03600): signal recognition particle sRNA small type [K01983]
* ftsY (FRD01_01175): signal recognition particle-docking protein FtsY [K03110]
* FRD01_00270: twin-arginine translocase TatA/TatE family subunit [K03116]
* FRD01_09505: twin-arginine translocase TatA/TatE family subunit [K03116]
* FRD01_10060: twin-arginine translocase subunit TatA [K03116]
* tatC (FRD01_09500): twin-arginine translocase subunit TatC [K03118]
* lepB (FRD01_01125): signal peptidase I [K03100; EC 3.4.21.89]
* lepB (FRD01_01230): signal peptidase I [K03100; EC 3.4.21.89]
* lepB (FRD01_02935): signal peptidase I [K03100; EC 3.4.21.89]
* lspA (FRD01_15110): signal peptidase II [K03101; EC 3.4.23.36]
